EMBL GEMs Rhodanobacter glycinis MO64: Vitamins and Cofactor Biosynthesis
Organism: Rhodanobacter glycinis MO64
5 reactions and 3 genes.
The model file names no subsystems; reactions are grouped by the subsystem or pathway that their identifiers have in BiGG, VMH, KEGG or MetaCyc, so a group may be only a fragment of its pathway.

- 4-Amino-5-hydroxymethyl-2-methylpyrimidine + CTP → 4-Amino-2-methyl-5-phosphomethylpyrimidine + CDP + H+ in the cytosol. Hydroxymethylpyrimidine kinase (CTP), encoded by WP_092700409.1.
- 4-Amino-5-hydroxymethyl-2-methylpyrimidine + UTP → 4-Amino-2-methyl-5-phosphomethylpyrimidine + H+ + UDP in the cytosol. Hydroxymethylpyrimidine kinase (UTP), encoded by WP_092700409.1.
- 4-Amino-5-hydroxymethyl-2-methylpyrimidine + GTP → 4-Amino-2-methyl-5-phosphomethylpyrimidine + GDP + H+ in the cytosol. Hydroxymethylpyrimidine kinase (GTP), encoded by WP_092700409.1.
- 2-C-methyl-D-erythritol 2,4-cyclodiphosphate + H+ + Ferredoxin (reduced form 4:2) → 1-hydroxy-2-methyl-2-(E)-butenyl 4-diphosphate + H2O + Ferredoxin (oxidized form 4:2) in the cytosol. 2C-methyl-D-erythritol 2,4 cyclodiphosphate dehydratase, encoded by WP_008213714.1.
- D-4'-Phosphopantothenate + CTP + L-Cysteine → N-((R)-4-Phosphopantothenoyl)-L-cysteine + CDP + H+ + Phosphate in the cytosol. Phosphopantothenate-cysteine ligase (EC 6.3.2.5), encoded by WP_092704643.1.